AGORA2 Veillonella dispar ATCC 17748: genome-scale metabolic model of Veillonella dispar ATCC 17748 (version 2.01)
AGORA2 reconstructs the metabolism of human-associated microbes: drafts from KBase/ModelSEED refined with the DEMETER pipeline (Heinken et al. 2023, PMID 36658342).

The model has 1268 reactions, 1168 metabolites and 601 genes. Metabolites by compartment: cytosol 882, extracellular space 143, periplasm 143.

Subsystems (reactions, genes):
- Transport, periplasmatic: 291, 0
- Exchange/demand reaction: 155, 104
- Glycerophospholipid metabolism: 97, 12
- Fatty acid synthesis: 88, 4
- Nucleotide interconversion: 51, 25
- Cell wall biosynthesis: 32, 21
- Vitamin B12 metabolism: 30, 36
- Lipopolysaccharide biosynthesis: 30, 16
- Folate metabolism: 29, 22
- Valine, leucine, and isoleucine metabolism: 25, 18
- Methionine and cysteine metabolism: 22, 22
- Glycolysis/gluconeogenesis: 19, 22
- Ubiquinone and other terpenoid-quinone biosynthesis: 19, 11
- Pyruvate metabolism: 18, 18
- Peptide metabolism: 18, 3
- Arginine and proline metabolism: 17, 19
- Pentose phosphate pathway: 15, 14
- Terpenoid backbone biosynthesis: 14, 9
- Vitamin B2 metabolism: 13, 10
- Glycine, serine, alanine, and threonine metabolism: 13, 12
- Histidine metabolism: 12, 12
- Reactions with no subsystem: 12, 4
- Propanoate metabolism: 11, 13
- CoA synthesis: 11, 9
- Aminosugar metabolism: 11, 12
- Purine synthesis: 11, 9
- Phenylalanine metabolism: 11, 11
- Citric acid cycle: 11, 13
- Pyrimidine catabolism: 11, 13
- Tryptophan metabolism: 10, 11
- Glutamate metabolism: 10, 16
- Fatty acid oxidation: 9, 5
- Heme synthesis: 9, 8
- NAD metabolism: 9, 11
- Lysine metabolism: 8, 9
- Pentose and glucuronate interconversions: 8, 9
- Alanine and aspartate metabolism: 8, 8
- Pyrimidine synthesis: 8, 14
- Biotin metabolism: 7, 6
- Thiamine metabolism: 7, 6
- Tyrosine metabolism: 6, 6
- Vitamin B6 metabolism: 6, 6
- Urea cycle: 6, 8
- Glyoxylate and dicarboxylate metabolism: 6, 10
- Drug metabolism: 5, 4
- Purine catabolism: 4, 4
- Nucleotide salvage pathway: 4, 4
- Galactose metabolism: 4, 5
- Cholesterol metabolism: 4, 3
- Glutathione metabolism: 3, 4
- Tetrahydrobiopterin metabolism: 3, 3
- Fructose and mannose metabolism: 3, 4
- ROS detoxification: 3, 4
- Beta-alanine metabolism: 2, 2
- Starch and sucrose metabolism: 2, 2
- Nucleotide sugar metabolism: 2, 0
- tRNA Charging: 2, 2
- Miscellaneous: 2, 3
- Unassigned: 2, 3
- Aminobenzoate degradation: 1, 1
- Benzoate degradation: 1, 1
- Taurine and hypotaurine metabolism: 1, 1
- Oxidative phosphorylation: 1, 1
- Vitamin A metabolism: 1, 1
- Carbon fixation in photosynthetic organisms: 1, 2
- Selenoamino acid metabolism: 1, 1
- Sulfur metabolism: 1, 0
- Bile acid synthesis: 1, 1

Biomass reaction biomass258: 0.0030965 10-Formyltetrahydrofolate + 0.0030965 2-Demethylmenaquinone 8 + 0.0030965 5-Methyltetrahydrofolate + 0.0030965 acyl carrier protein + 0.025011 Peptidoglycan polymer (n subunits) + 0.0030965 Adenosylcobalamin + 0.42793 L-alanine + 0.0030965 S-Adenosyl-L-methionine + 0.2467 L-arginine + 0.20083 L-asparagine + 0.20083 L-aspartate + 40.1102 ATP + 0.0030965 calcium(2+) + 0.0030965 Chloride + 0.010648 cardiolipin (tetraoctadecanoyl, n-C18:0) + 0.010648 cardiolipin (14-methyl-hexadecanoyl, anteiso-C17) + 0.010648 cardiolipin (15-methyl-hexadecanoyl, iso-C17) + 0.0030965 Coenzyme A + 0.0030965 Co2+ + 0.025011 core oligosaccharide lipid A + 0.084104 CTP + 0.0030965 Cu2+ + 0.076146 L-cysteine + 0.019605 dATP + 0.01244 dCTP + 0.01244 dGTP + DNA replication + 0.02504 dTDP-L-rhamnose + 0.019605 dTTP + 0.0030965 Flavin adenine dinucleotide oxidized + 0.0030965 Fe2+ + 0.0030965 Fe3+ + 0.21909 L-glutamine + 0.21909 L-glutamate + 0.50987 Glycine + 0.0030965 Reduced glutathione + 0.13541 GTP + 35.5403 Water + 0.079264 L-histidine + 0.2418 L-isoleucine + 0.0030965 potassium + 0.02504 KDO(2)-lipid IV(A) with laurate + 0.37539 L-leucine + 0.28544 L-lysine + 0.1278 L-methionine + 0.0030965 magnesium + 0.0030965 Mn2+ + 0.0030965 Menaquinone 8 + 0.0030965 Nicotinamide adenine dinucleotide + 0.0030965 Nicotinamide adenine dinucleotide phosphate + 0.010648 phosphatidylethanolamine (dioctadecanoyl, n-C18:0) + 0.010648 Phosphatidylethanolamine (14-methyl-hexadecanoyl, anteiso-C17) + 0.010648 Phosphatidylethanolamine (15-methyl-hexadecanoyl, iso-C17) + 0.010648 Phosphatidylglycerol (dioctadecanoyl, n-C18:0) + 0.010648 Phosphatidylglycerol (14-methyl-hexadecanoyl, anteiso-C17) + 0.010648 Phosphatidylglycerol (15-methyl-hexadecanoyl, iso-C17) + 0.15452 L-phenylalanine + 0.0030965 Protoheme + 0.18435 L-proline + Protein biosynthesis + 0.0030965 Putrescine + 0.0030965 Pyridoxal 5-phosphate + 0.0030965 Ubiquinone-8 + 0.0030965 Riboflavin + RNA transcription + 0.17946 L-serine + 0.0030965 Siroheme + 0.0030965 sulfate + 0.0030965 Spermidine + 0.0030965 5,6,7,8-Tetrahydrofolate + 0.0030965 Thiamine diphosphate + 0.21107 L-threonine + 0.047202 L-tryptophan + 0.12068 L-tyrosine + 0.025011 Undecaprenyl diphosphate + 0.090832 UTP + 0.35223 L-valine + 0.0030965 Zinc => 0.025011 Peptidoglycan polymer (n-1 subunits) + 40 ADP + 0.0030965 apoprotein + Produced biomass + 0.0030965 Cobinamide + 0.0030965 5,6-Dimethylbenzimidazole + 40 proton + 39.9969 hydrogenphosphate + 0.48461 Diphosphate